MapMan bin: Protein modification > glycosylation > O-linked glycosylation > hydroxyproline O-linked glycosylation
Species: Lotus japonicus
Database: MapMan bin assignment (MapMan store resource 543)
Identifier: 18.1.2.1
Parent bin: Protein modification > glycosylation > O-linked glycosylation
Child terms with annotated genes: Protein modification > glycosylation > O-linked glycosylation > hydroxyproline O-linked glycosylation > hydroxyproline-O-arabinosyltransferase (HPAT) (3); Protein modification > glycosylation > O-linked glycosylation > hydroxyproline O-linked glycosylation > hydroxyproline-O-galactosyltransferase (HPGT) (3); Protein modification > glycosylation > O-linked glycosylation > hydroxyproline O-linked glycosylation > hydroxyproline-O-galactosyltransferase (GALT) (5)

Protein modification > glycosylation > O-linked glycosylation > hydroxyproline O-linked glycosylation > hydroxyproline-O-arabinosyltransferase (HPAT) (3):
lotjagi3g1v0317500, lotjagi1g1v0050300, lotjagi5g1v0057500

Protein modification > glycosylation > O-linked glycosylation > hydroxyproline O-linked glycosylation > hydroxyproline-O-galactosyltransferase (HPGT) (3):
lotjagi1g1v0277100, lotjagi2g1v0438300, lotjagi5g1v0058400

Protein modification > glycosylation > O-linked glycosylation > hydroxyproline O-linked glycosylation > hydroxyproline-O-galactosyltransferase (GALT) (5):
lotjagi1g1v0186500, lotjagi2g1v0310800, lotjagi4g1v0244000, lotjagi4g1v0362500, lotjagi6g1v0312900
